L-cysteine biosynthesis in Nocardiopsis flavescens

Class: Amino-acid biosynthesis. Proteins placed by automatic annotation (unreviewed entries).

Sub-pathway: L-cysteine from L-homocysteine and L-serine
Step 1 of 2: cystathionine beta-synthase (EC 4.2.1.22). Genes: SAMN05421803_12521 (A0A1M6TWP0)
  L-homocysteine + L-serine = L,L-cystathionine + H2O [RHEA:10112]
